# RNA processing > RNA modification > tRNA methylation > TRM11-TRM112 tRNA guanosine-methyltransferase complex > component TRM11

Organism: Zostera marina
Source: MapMan bin assignment (PLAZA 5.0)

Genes assigned to this bin (1):
- Zosma01g41730

Identifier: 16.5.7.5.1
Parent bin: RNA processing > RNA modification > tRNA methylation > TRM11-TRM112 tRNA guanosine-methyltransferase complex
